Heme A biosynthesis in Brevundimonas intermedia

Class: Porphyrin-containing compound metabolism. Proteins placed by automatic annotation (unreviewed entries).

Sub-pathway: heme A from heme O
Step 1 of 1: heme a synthase (EC 1.17.99.9). Genes: ctaA (EGY25_15900, A0A4Y9RU85)
  Fe(II)-heme o + 2 A + H2O = Fe(II)-heme a + 2 AH2 [RHEA:63388]
